A KEGG organism pathway
Organism: Cryptococcus tetragattii (Eukaryotes > Fungi > Basidiomycetes > Tremellomycetes)
Genes are placed on KEGG's reference pathway by orthology. The organism may not use every step.

Interactions and regulation (reference wiring, genes placed by orthology)
  Key: -> activation, -| inhibition, => induced expression, =| repressed expression, --- binding, -+- dissociation, ..> indirect effect, -/- lost interaction, ... state change.
  I308_106767 --- I308_100268; I308_101975
  I308_103098 --- I308_102796
  the complex of I308_103496 + I308_105967 + I308_100406 + I308_103928 + I308_101708/I308_102396 --- the complex of I308_101809 + I308_102364 + I308_100532 + I308_102464/I308_102497 + I308_100365
  I308_104877 --- I308_102320
  I308_103816 --- the complex of I308_104546 + I308_102553
  I308_106301 --- I308_104645
  I308_102246 --- the complex of I308_101975 + I308_103857 + I308_104188
  the complex of I308_101975 + I308_103857 + I308_104188 --- I308_103854
  I308_103854 --- I308_104645
  I308_103161 group (I308_103161, I308_106050, I308_103694, I308_105973) --- I308_102652
  I308_102652 --- I308_101975
  I308_101534 --- I308_102875

Genes
  I308_101810 (91988668): mRNA (guanine-N7-)-methyltransferase [K00565; EC 2.1.1.56]
  I308_102246 (91989104): peptide chain release factor subunit 1 [K03265]
  I308_103854 (91990710): peptide chain release factor subunit 3 [K03267]
  I308_106050 (91992905): serine/threonine-protein phosphatase 2A regulatory subunit A [K03456]
  I308_103694 (91990550): serine/threonine-protein phosphatase 2A regulatory subunit B [K04354]
  I308_103161 (91990017): (RefSeq) serine/threonine-protein phosphatase PP2A catalytic subunit [K04382; EC 3.1.3.16]
  I308_103816 (91990672): symplekin [K06100]
  I308_102464 (91989321): serine/threonine-protein phosphatase PP1 catalytic subunit [K06269; EC 3.1.3.16]
  I308_102497 (91989354): serine/threonine-protein phosphatase PP1 catalytic subunit [K06269; EC 3.1.3.16]
  I308_102875 (91989731): protein pelota [K06965]
  I308_102652 (91989508): protein SMG6 [K11124; EC 3.1.-.-]
  I308_105973 (91992828): serine/threonine-protein phosphatase 2A regulatory subunit B' [K11584]
  I308_100988 (91987846): ATP-dependent RNA helicase UAP56/SUB2 [K12812; EC 5.6.2.7]
  I308_102197 (91989055): RNA-binding protein 8A [K12876]
  I308_100308 (91987166): protein mago nashi [K12877]
  I308_104105 (91990961): THO complex subunit 4 [K12881]
  I308_106767 (91993620): nuclear cap-binding protein subunit 1 [K12882]
  I308_100268 (91987126): nuclear cap-binding protein subunit 2 [K12883]
  I308_101730 (91988588): ATP-dependent RNA helicase [K13025; EC 5.6.2.7]
  I308_104645 (91991501): polyadenylate-binding protein [K13126]
  I308_106726 (91993579): serine/arginine repetitive matrix protein 1 [K13171]
  I308_104877 (91991733): nuclear RNA export factor [K14284]
  I308_102320 (91989178): NTF2-related export protein 1/2 [K14285]
  I308_101163 (91988021): partner of Y14 and mago [K14294]
  I308_100740 (91987598): histone deacetylase complex subunit SAP18 [K14324]
  I308_102293 (91989151): RNA-binding protein with serine-rich domain 1 [K14325]
  I308_101975 (91988833): regulator of nonsense transcripts 1 [K14326; EC 5.6.2.5, 5.6.2.3]
  I308_103857 (91990713): regulator of nonsense transcripts 2 [K14327]
  I308_104188 (91991044): regulator of nonsense transcripts 3 [K14328]
  I308_101185 (91988043): poly(A) polymerase [K14376; EC 2.7.7.19]
  I308_101519 (91988377): polyadenylate-binding protein 2 [K14396]
  I308_104397 (91991253): cleavage and polyadenylation specificity factor subunit 5 [K14397]
  I308_103098 (91989954): polyribonucleotide 5'-hydroxyl-kinase [K14399; EC 2.7.1.78]
  I308_102796 (91989652): pre-mRNA cleavage complex 2 protein Pcf11 [K14400]
  I308_103928 (91990784): cleavage and polyadenylation specificity factor subunit 1 [K14401]
  I308_100406 (91987264): cleavage and polyadenylation specificity factor subunit 2 [K14402]
  I308_105967 (91992822): cleavage and polyadenylation specificity factor subunit 3 [K14403; EC 3.1.27.-]
  I308_101708 (91988566): cleavage and polyadenylation specificity factor subunit 4 [K14404]
  I308_102396 (91989253): cleavage and polyadenylation specificity factor subunit 4 [K14404]
  I308_103496 (91990352): pre-mRNA 3'-end-processing factor FIP1 [K14405]
  I308_104546 (91991402): cleavage stimulation factor subunit 2 [K14407]
  I308_102553 (91989410): cleavage stimulation factor subunit 3 [K14408]
  I308_106301 (91993156): RNA-binding protein Musashi [K14411]
  I308_101534 (91988392): elongation factor 1 alpha-like protein [K14416]
  I308_102364 (91989221): COMPASS component SWD2 [K14962]
  I308_100532 (91987390): protein MPE1 [K15541]
  I308_101809 (91988667): polyadenylation factor subunit 2 [K15542]
  I308_100365 (91987223): RNA polymerase II subunit A C-terminal domain phosphatase SSU72 [K15544; EC 3.1.3.16]
  I308_104725 (91991581): ATP-dependent RNA helicase DDX19/DBP5 [K18655; EC 5.6.2.7]
  I308_105526 (91992381): nucleoporin GLE1 [K18723]

The pathway described above: mRNA surveillance pathway - Cryptococcus tetragattii
KEGG pathway cteg03015
Class: Genetic Information Processing > Translation

The mRNA surveillance pathway is a quality control mechanism that detects and degrades abnormal mRNAs. These pathways include nonsense-mediated mRNA decay (NMD), nonstop mRNA decay (NSD), and no-go decay (NGD). NMD is a mechanism that eliminates mRNAs containing premature translation-termination codons (PTCs). In vertebrates, PTCs trigger efficient NMD when located upstream of an exon junction complex (EJC). Upf3, together with Upf1 and Upf2, may signal the presence of the PTC to the 5'end of the transcript, resulting in decapping and rapid exonucleolytic digestion of the mRNA. In the NSD pathway, which targets mRNAs lacking termination codons, the ribosome is believed to translate through the 3' untranslated region and stall at the end of the poly(A) tail. NSD involves an eRF3-like protein, Ski7p, which is hypothesized to bind the empty A site of the ribosome and recruit the exosome to degrade the mRNA from the 3' end. NGD targets mRNAs with stalls in translation elongation for endonucleolytic cleavage in a process involving the Dom34 and Hbs1 proteins.
